MapMan bin: RNA biosynthesis > organelle machinery > RNA polymerase activities > plastid-encoded RNA polymerase (PEP) complex > regulatory co-factor components > component TAC17
Species: Oryza sativa Japonica Group
Database: MapMan bin assignment (MapMan store resource 541)
Identifier: 15.6.1.2.3.6
Parent bin: RNA biosynthesis > organelle machinery > RNA polymerase activities > plastid-encoded RNA polymerase (PEP) complex > regulatory co-factor components

Genes assigned to this bin (2):
- LOC4331034 (uncharacterized LOC4331034)
- LOC4336869 (uncharacterized LOC4336869)
